Organism: Spirodela polyrhiza
Source: MapMan bin assignment (MapMan store resource 545)

Superoxide dismutase activities (9):
spipo11g0030600, spipo17g0006100, spipo17g0006200, spipo17g0006300, spipo22g0010500, spipo24g0015500, spipo3g0003000, spipo4g0057200, spipo6g0004300

Catalase (2):
spipo17g0032400, spipo11g0046100

Glutathione peroxidase (6):
spipo9g0053200, spipo6g0008900, spipo16g0036800, spipo5g0010700, spipo16g0036900, spipo0g0143700

MapMan bin: Redox homeostasis > enzymatic reactive oxygen scavenging
Identifier: 10.2
Parent bin: Redox homeostasis
Child terms with annotated genes: Redox homeostasis > enzymatic reactive oxygen scavenging > superoxide dismutase activities (9); Redox homeostasis > enzymatic reactive oxygen scavenging > catalase (2); Redox homeostasis > enzymatic reactive oxygen scavenging > glutathione peroxidase (6)
